L-arginine biosynthesis in Natronosporangium hydrolyticum

Class: Amino-acid biosynthesis. Proteins placed by automatic annotation (unreviewed entries).

Sub-pathway: N(2)-acetyl-L-ornithine from L-glutamate
Step 1 of 4: amino-acid N-acetyltransferase (EC 2.3.1.1); glutamate N-acetyltransferase (EC 2.3.1.35). Genes: argJ (JQS43_12625, A0A895YEB8)
  L-glutamate + acetyl-CoA = N-acetyl-L-glutamate + CoA + H(+) [RHEA:24292]
  N(2)-acetyl-L-ornithine + L-glutamate = N-acetyl-L-glutamate + L-ornithine [RHEA:15349]
Step 2 of 4: acetylglutamate kinase (EC 2.7.2.8). Genes: argB (JQS43_12630, A0A895Y583)
  N-acetyl-L-glutamate + ATP = N-acetyl-L-glutamyl 5-phosphate + ADP [RHEA:14629]
Step 3 of 4: N-acetyl-gamma-glutamyl-phosphate reductase (EC 1.2.1.38). Genes: argC (JQS43_12620, A0A895YB63)
  N-acetyl-L-glutamate 5-semialdehyde + phosphate + NADP(+) = N-acetyl-L-glutamyl 5-phosphate + NADPH + H(+) [RHEA:21588]
Step 4 of 4: acetylornithine transaminase (EC 2.6.1.11). Genes: argD (JQS43_12635, A0A895Y8H4)
  N(2)-acetyl-L-ornithine + 2-oxoglutarate = N-acetyl-L-glutamate 5-semialdehyde + L-glutamate [RHEA:18049]

Sub-pathway: carbamoyl phosphate from bicarbonate
Step 1 of 1: carbamoyl-phosphate synthase (glutamine-hydrolyzing) (EC 6.3.5.5). Genes: carA (JQS43_12255, A0A895YGM2)
  hydrogencarbonate + L-glutamine + 2 ATP + H2O = carbamoyl phosphate + L-glutamate + 2 ADP + phosphate + 2 H(+) [RHEA:18633]
  L-glutamine + H2O = L-glutamate + NH4(+) [RHEA:15889]
Step 1 of 1: carbamoyl-phosphate synthase (glutamine-hydrolyzing) (EC 6.3.5.5); carbamoyl-phosphate synthase (ammonia) (EC 6.3.4.16). Genes: carB (JQS43_12260, A0A895YSH2)
  hydrogencarbonate + L-glutamine + 2 ATP + H2O = carbamoyl phosphate + L-glutamate + 2 ADP + phosphate + 2 H(+) [RHEA:18633]
  hydrogencarbonate + NH4(+) + 2 ATP = carbamoyl phosphate + 2 ADP + phosphate + 2 H(+) [RHEA:18029]

Sub-pathway: L-arginine from L-ornithine and carbamoyl phosphate
Step 2 of 3: argininosuccinate synthase (EC 6.3.4.5). Genes: argG (JQS43_12650, A0A895Y8F1)
  L-citrulline + L-aspartate + ATP = 2-(N(omega)-L-arginino)succinate + AMP + diphosphate + H(+) [RHEA:10932]
Step 3 of 3: argininosuccinate lyase (EC 4.3.2.1). Genes: argH (JQS43_12655, A0A895YDF2)
  2-(N(omega)-L-arginino)succinate = fumarate + L-arginine [RHEA:24020]

Not placed at a step:
Other members. Genes: argR (JQS43_12645, A0A895Y4E3)
